Riboflavin biosynthesis in Knoellia remsis

Class: Cofactor biosynthesis. Proteins placed by automatic annotation (unreviewed entries).

Sub-pathway: 2-hydroxy-3-oxobutyl phosphate from D-ribulose 5-phosphate
Step 1 of 1: 3,4-dihydroxy-2-butanone-4-phosphate synthase (EC 4.1.99.12); GTP cyclohydrolase II (EC 3.5.4.25). Genes: ribB (BCF74_10554, A0A2T0UUH4)
  D-ribulose 5-phosphate = (2S)-2-hydroxy-3-oxobutyl phosphate + formate + H(+) [RHEA:18457]
  GTP + 4 H2O = 2,5-diamino-6-hydroxy-4-(5-phosphoribosylamino)-pyrimidine + formate + 2 phosphate + 3 H(+) [RHEA:23704]

Sub-pathway: 5-amino-6-(D-ribitylamino)uracil from GTP
Step 2 of 4: diaminohydroxyphosphoribosylaminopyrimidine deaminase (EC 3.5.4.26); 5-amino-6-(5-phosphoribosylamino)uracil reductase (EC 1.1.1.193). Genes: BCF74_10551 (A0A2T0UUC1)
  2,5-diamino-6-hydroxy-4-(5-phosphoribosylamino)-pyrimidine + H2O + H(+) = 5-amino-6-(5-phospho-D-ribosylamino)uracil + NH4(+) [RHEA:21868]
  5-amino-6-(5-phospho-D-ribitylamino)uracil + NADP(+) = 5-amino-6-(5-phospho-D-ribosylamino)uracil + NADPH + H(+) [RHEA:17845]

Sub-pathway: riboflavin from 2-hydroxy-3-oxobutyl phosphate and 5-amino-6-(D-ribitylamino)uracil
Step 1 of 2: 6,7-dimethyl-8-ribityllumazine synthase (EC 2.5.1.78). Genes: ribH (BCF74_10555, A0A2T0UUG1)
  (2S)-2-hydroxy-3-oxobutyl phosphate + 5-amino-6-(D-ribitylamino)uracil = 6,7-dimethyl-8-(1-D-ribityl)lumazine + phosphate + 2 H2O + H(+) [RHEA:26152]
